Organism: Solanum lycopersicum
Source: PlantRegMap
Method: promoter scan with the factor's binding motif, no further support

Genes with the motif in their promoter (160):
Solyc01g014100.2, Solyc06g005900.2, Solyc10g079840.1, Solyc05g016230.2, Solyc11g022510.1, Solyc01g111060.2, Solyc03g113470.1, Solyc11g007060.1, Solyc07g064710.2, Solyc02g021530.1, Solyc05g008150.2, Solyc10g052690.1, Solyc07g052950.2, Solyc08g079530.2, Solyc12g038960.1, Solyc06g076970.2, Solyc03g114280.2, Solyc02g078040.2, Solyc07g015920.1, Solyc04g049150.1, Solyc12g006480.1, Solyc01g086730.2, Solyc08g079580.1, Solyc07g064360.1, RdRP,
Solyc11g020320.1, Solyc06g082120.2, Solyc01g104360.1, Solyc05g051040.2, Solyc06g071380.2, Solyc03g025780.2, Solyc08g067420.2, Solyc11g013510.1, Solyc08g079520.2, Solyc07g047690.1, Solyc01g020470.1, Solyc03g078140.1, Solyc08g065400.1, Solyc05g006890.1, Solyc02g071760.2, Solyc02g077600.2, Solyc01g066760.2, Solyc07g040850.1, Solyc01g068100.2, Solyc02g021520.1, Solyc06g084390.2, Solyc04g025950.1, Solyc12g014430.1, Solyc01g010340.1, Solyc10g062090.1,
Solyc04g074530.2, Solyc01g111930.2, Solyc01g091570.2, Solyc01g099280.2, Solyc06g071370.1, Solyc03g006190.2, Solyc10g085700.1, Solyc08g007960.1, Solyc02g081630.1, Solyc09g009740.1, Solyc09g042610.1, Solyc05g039920.2, Solyc11g065670.1, Solyc09g007330.2, Solyc07g042930.2, Solyc03g098330.2, Solyc04g080640.1, Solyc07g009350.2, Solyc00g166190.1, Solyc12g019080.1, Solyc08g048540.1, Solyc03g007210.2, Solyc11g012030.1, Solyc07g055770.1, Solyc12g088140.1,
Solyc03g113980.2, Solyc08g061990.1, Solyc05g047580.2, Solyc01g067990.1, Solyc02g067930.2, Solyc01g060170.2, Solyc11g073080.1, Solyc09g018420.1, Solyc10g084030.1, Solyc00g010530.1, Solyc03g033240.1, Solyc01g050040.2, Solyc01g100030.2, Solyc04g082040.2, Solyc03g114550.1, Solyc05g009110.1, Solyc10g081630.1, Solyc01g060330.1, Solyc10g007160.1, Solyc06g060270.2, Solyc11g042590.1, Solyc09g055610.1, Solyc02g089100.2, Solyc08g067430.2, Solyc06g024240.1,
Solyc12g038140.1, Solyc08g075750.2, Solyc09g005300.2, Solyc01g056560.1, Solyc01g056640.1, Solyc01g006930.2, ERN1, Solyc12g009160.1, Solyc08g077910.2, Solyc06g034370.1, Solyc02g062780.2, Solyc12g095900.1, Solyc03g120800.2, Solyc10g086560.1, Solyc05g018020.1, Solyc09g009770.2, Solyc05g050690.1, Solyc05g005430.1, Solyc07g006100.2, Solyc01g006610.1, Solyc01g087390.2, Solyc07g006020.2, Solyc08g067180.2, Solyc08g061350.1, Solyc01g090320.2,
Solyc05g011940.2, Solyc12g038970.1, Solyc02g094410.2, Solyc01g090060.1, Solyc01g108000.2, Solyc03g114160.1, SINA4, Solyc06g084620.1, Solyc02g090410.2, Solyc01g080360.2, Solyc08g077230.2, Solyc04g077890.1, Solyc04g010120.2, SFP5, Solyc09g065480.1, Solyc04g024420.2, Solyc03g034130.2, Solyc11g072580.1, Solyc01g109970.2, Solyc09g092100.2, Solyc08g076120.2, Solyc08g015630.2, Solyc02g089470.1, Solyc12g096880.1, Solyc12g019730.1,
SLF2, Solyc11g007790.1, Solyc00g127670.1, Solyc01g020460.1, Solyc06g035510.1, Solyc03g025790.2, Solyc09g011240.2, Solyc06g084380.2, Solyc02g088640.1, Solyc01g044290.1

Regulon: Solyc05g015840.2 targets
